Organism: Coleophoma crateriformis. Proteins placed by automatic annotation (unreviewed entries).

Member: 2-(3-amino-3-carboxypropyl)histidine synthase (EC 2.5.1.108). Genes: BP5796_06519 (A0A3D8RP19)
  L-histidyl-[translation elongation factor 2] + S-adenosyl-L-methionine = 2-[(3S)-amino-3-carboxypropyl]-L-histidyl-[translation elongation factor 2] + S-methyl-5'-thioadenosine + H(+) [RHEA:36783]
Member: diphthine methyl ester synthase (EC 2.1.1.314). Genes: BP5796_01324 (A0A3D8T075)
  2-[(3S)-amino-3-carboxypropyl]-L-histidyl-[translation elongation factor 2] + 4 S-adenosyl-L-methionine = diphthine methyl ester-[translation elongation factor 2] + 4 S-adenosyl-L-homocysteine + 3 H(+) [RHEA:42652]
Member. Genes: BP5796_06583 (A0A3D8RNU0)
  [3Fe-4S](1+)-[protein] + Fe(2+)-[Dph3] = [3Fe-4S](0)-[protein] + Fe(3+)-[Dph3] [RHEA:71235]
  2 [3Fe-4S](0)-[protein] + 2 Fe(2+)-[Dph3] + NADH = 2 [4Fe-4S](1+)-[protein] + 2 [Dph3] + NAD(+) + H(+) [RHEA:71239]
Other members. Genes: BP5796_10605 (A0A3D8QQL2), BP5796_03159 (A0A3D8SMB8)

Pathway: peptidyl-diphthamide biosynthesis (protein modification) in Coleophoma crateriformis.
